A KEGG organism pathway
Organism: Pontibacter actiniarum (Prokaryotes > Bacteria > Bacteroidota > Pontibacter)
Genes are placed on KEGG's reference pathway by orthology. The organism may not use every step.
Only part of this genome's gene assignments is listed here.

[Reaction sequence 1]
1) Glycine + Lipoylprotein <=> [Protein]-S8-aminomethyldihydrolipoyllysine + CO2 (R03425, EC 1.4.4.2). Catalysed by glycine cleavage system P protein (glycine dehydrogenase): CA264_18410.
2) [Protein]-S8-aminomethyldihydrolipoyllysine + Tetrahydrofolate <=> Dihydrolipoylprotein + 5,10-Methylenetetrahydrofolate + Ammonia (R04125, EC 2.1.2.10). Catalysed by glycine cleavage system T protein (aminomethyltransferase): CA264_00210.
3) Dihydrolipoylprotein => Lipoylprotein. Dihydrolipoylprotein + NAD+ <=> Lipoylprotein + NADH + H+ (R03815, EC 1.8.1.4). Catalysed by dihydrolipoyl dehydrogenase: CA264_02165, CA264_18500, CA264_21115.
4) From the substrate of step 2: Glycine + Tetrahydrofolate => Ammonia + 5,10-Methylenetetrahydrofolate. Glycine + Tetrahydrofolate + NAD+ <=> 5,10-Methylenetetrahydrofolate + Ammonia + CO2 + NADH + H+ (R01221, EC 1.4.1.27). Catalysed by glycine cleavage system P protein (glycine dehydrogenase): CA264_18410; dihydrolipoyl dehydrogenase: CA264_02165, CA264_18500, CA264_21115; glycine cleavage system T protein (aminomethyltransferase): CA264_00210.

[Reaction sequence 2]
1) L-Serine + L-Homocysteine => L-Cystathionine. L-Serine + L-Homocysteine <=> L-Cystathionine + H2O (R01290, EC 4.2.1.22). Catalysed by cystathionine beta-synthase: CA264_13755.
2) L-Cystathionine <=> L-Cysteine. L-Cystathionine + H2O <=> L-Cysteine + Ammonia + 2-Oxobutanoate (R01001, EC 4.4.1.1). Catalysed by cystathionine gamma-lyase: CA264_20315.

[Reaction sequence 3 (genes listed for only part of it)]
1) L-Aspartate => 4-Phospho-L-aspartate. ATP + L-Aspartate <=> ADP + 4-Phospho-L-aspartate (R00480, EC 2.7.2.4). Catalysed by aspartate kinase: CA264_00415, CA264_02395.
2) 4-Phospho-L-aspartate => L-Aspartate 4-semialdehyde. L-Aspartate 4-semialdehyde + Orthophosphate + NADP+ <=> 4-Phospho-L-aspartate + NADPH + H+ (R02291, EC 1.2.1.11). Catalysed by aspartate-semialdehyde dehydrogenase: CA264_18890.
3) L-Aspartate 4-semialdehyde <=> L-Homoserine. L-Homoserine + NAD+ <=> L-Aspartate 4-semialdehyde + NADH + H+ (R01773, EC 1.1.1.3). Catalysed by homoserine dehydrogenase: CA264_02380. Alternatively: L-Homoserine + NADP+ <=> L-Aspartate 4-semialdehyde + NADPH + H+ (R01775, EC 1.1.1.3). Catalysed by homoserine dehydrogenase: CA264_02380.
4) L-Homoserine => O-Phospho-L-homoserine. Reaction R01771.
5) O-Phospho-L-homoserine => L-Threonine. O-Phospho-L-homoserine + H2O <=> L-Threonine + Orthophosphate (R01466, EC 4.2.3.1). Catalysed by threonine synthase: CA264_07875.

[Reaction sequence 4 (genes listed for only part of it)]
1) 3-Phospho-D-glycerate <=> 3-Phosphonooxypyruvate. 3-Phospho-D-glycerate + NAD+ <=> 3-Phosphonooxypyruvate + NADH + H+ (R01513, EC 1.1.1.95). Catalysed by D-3-phosphoglycerate dehydrogenase / 2-oxoglutarate reductase: CA264_03865, CA264_11425, CA264_13320.
2) 3-Phosphonooxypyruvate <=> O-Phospho-L-serine. O-Phospho-L-serine + 2-Oxoglutarate <=> 3-Phosphonooxypyruvate + L-Glutamate (R04173, EC 2.6.1.52). Catalysed by phosphoserine aminotransferase: CA264_00840, CA264_13325.
3) O-Phospho-L-serine => L-Serine. Reaction R00582.

[Further reactions]
* Glycine <=> L-Serine. 5,10-Methylenetetrahydrofolate + Glycine + H2O <=> Tetrahydrofolate + L-Serine (R00945, EC 2.1.2.1). Catalysed by glycine hydroxymethyltransferase: glyA (CA264_17045).
* L-Serine => Pyruvate. L-Serine <=> Pyruvate + Ammonia (R00220, EC 4.3.1.17). Catalysed by L-serine dehydratase: CA264_05645, CA264_18210.
* L-Threonine <=> Glycine. L-Threonine <=> Glycine + Acetaldehyde (R00751, EC 4.1.2.48). Catalysed by threonine aldolase: CA264_06480.
* Glycine <=> L-2-Amino-3-oxobutanoic acid. Acetyl-CoA + Glycine <=> CoA + L-2-Amino-3-oxobutanoic acid (R00371, EC 2.3.1.29). Catalysed by glycine C-acetyltransferase: CA264_04910, CA264_15955.
* Glycine <=> L-Allothreonine. L-Allothreonine <=> Glycine + Acetaldehyde (R06171, EC 4.1.2.48). Catalysed by threonine aldolase: CA264_06480.
* L-Allothreonine => L-2-Amino-3-oxobutanoic acid. L-Allothreonine + NADP+ <=> L-2-Amino-3-oxobutanoic acid + NADPH + H+ (R10851, EC 1.1.1.381). Catalysed by 3-hydroxy acid dehydrogenase / malonic semialdehyde reductase: CA264_00460.
* L-Serine => L-Cysteine. L-Serine + Hydrogen sulfide <=> L-Cysteine + H2O (R00891, EC 4.2.1.22). Catalysed by cystathionine beta-synthase: CA264_13755.
* L-Serine => Phosphatidylserine. CDP-diacylglycerol + L-Serine <=> CMP + Phosphatidylserine (R01800, EC 2.7.8.8). Catalysed by CDP-diacylglycerol---serine O-phosphatidyltransferase: CA264_14620.
* L-Serine => L-Tryptophan. L-Serine + Indoleglycerol phosphate <=> L-Tryptophan + D-Glyceraldehyde 3-phosphate + H2O (R02722, EC 4.2.1.20). Catalysed by tryptophan synthase alpha chain: CA264_05085; tryptophan synthase beta chain: CA264_05080.
* D-Glycerate <=> Hydroxypyruvate. D-Glycerate + NAD+ <=> Hydroxypyruvate + NADH + H+ (R01388, EC 1.1.1.81). Catalysed by glyoxylate/hydroxypyruvate reductase: CA264_03335.
* D-Glycerate <=> Hydroxypyruvate. D-Glycerate + NADP+ <=> Hydroxypyruvate + NADPH + H+ (R01392, EC 1.1.1.79, 1.1.1.81). Catalysed by glyoxylate/hydroxypyruvate reductase: CA264_03335.
* 2-Phospho-D-glycerate <=> 3-Phospho-D-glycerate (R01518, EC 5.4.2.12). Catalysed by 2,3-bisphosphoglycerate-independent phosphoglycerate mutase: CA264_16950.

The pathway described above: Glycine, serine and threonine metabolism - Pontibacter actiniarum
KEGG pathway pact00260
Class: Metabolism > Amino acid metabolism

[Modules complete in this genome]
* Cysteine biosynthesis, homocysteine + serine => cysteine (M00338)
* Glycine cleavage system (M00621)
